Clusters of the STRING functional association network
Organism: Corchorus capsularis

SecA Wing/Scaffold, and Lipocalin family conserved site: CCACVL1_30483, CCACVL1_23260, CCACVL1_22027, CCACVL1_12861, CCACVL1_01214
Mixed, incl. AMP binding, and Zinc finger, RING-CH-type: CCACVL1_25034, CCACVL1_14095, CCACVL1_13579, CCACVL1_11734, CCACVL1_06126
Mixed, incl. IBR domain, and TMEM14 superfamily: CCACVL1_30995, CCACVL1_30651, CCACVL1_30016, CCACVL1_28640, CCACVL1_28161, CCACVL1_24212, CCACVL1_23434, CCACVL1_23369, CCACVL1_22768, CCACVL1_22147, CCACVL1_20793, CCACVL1_20814, CCACVL1_20792, CCACVL1_20787, CCACVL1_19045, CCACVL1_18918, CCACVL1_18857, CCACVL1_18858, CCACVL1_18824, CCACVL1_18531, CCACVL1_18368, CCACVL1_16242, CCACVL1_15318, CCACVL1_15066, CCACVL1_14672, CCACVL1_13675, CCACVL1_12843, CCACVL1_12128, CCACVL1_11040, CCACVL1_10313, CCACVL1_09179, CCACVL1_08848, CCACVL1_08847, CCACVL1_08850, CCACVL1_08284, CCACVL1_08283, CCACVL1_08035, CCACVL1_06947, CCACVL1_06752, CCACVL1_06357, CCACVL1_06094, CCACVL1_05970, CCACVL1_05402, CCACVL1_04648, CCACVL1_03885, CCACVL1_03409, CCACVL1_02882, CCACVL1_02404, CCACVL1_02108, CCACVL1_00442, CCACVL1_00128, CCACVL1_00062
E3 ubiquitin ligase RBR family, and Ubiquitin-protein ligase E3A/B/C-like: CCACVL1_30651, CCACVL1_28640, CCACVL1_24212, CCACVL1_22768, CCACVL1_20793, CCACVL1_20792, CCACVL1_20787, CCACVL1_18918, CCACVL1_18857, CCACVL1_18858, CCACVL1_18824, CCACVL1_18531, CCACVL1_18368, CCACVL1_16242, CCACVL1_15066, CCACVL1_12128, CCACVL1_09179, CCACVL1_08848, CCACVL1_08847, CCACVL1_08850, CCACVL1_08284, CCACVL1_08283, CCACVL1_06947, CCACVL1_06752, CCACVL1_06094, CCACVL1_05970, CCACVL1_05402, CCACVL1_03885, CCACVL1_03409, CCACVL1_02108, CCACVL1_00442, CCACVL1_00128, CCACVL1_00062
E3 ubiquitin ligase RBR family, and Ariadne domain: CCACVL1_30651, CCACVL1_22768, CCACVL1_20793, CCACVL1_20792, CCACVL1_20787, CCACVL1_18858, CCACVL1_18824, CCACVL1_18531, CCACVL1_18368, CCACVL1_16242, CCACVL1_09179, CCACVL1_08848, CCACVL1_08847, CCACVL1_08850, CCACVL1_08284, CCACVL1_08283, CCACVL1_06947, CCACVL1_06752, CCACVL1_06094, CCACVL1_05970, CCACVL1_05402, CCACVL1_03885, CCACVL1_03409, CCACVL1_02108, CCACVL1_00442, CCACVL1_00128, CCACVL1_00062
E3 ubiquitin ligase RBR family: CCACVL1_22768, CCACVL1_20793, CCACVL1_20792, CCACVL1_20787, CCACVL1_18858, CCACVL1_18824, CCACVL1_18531, CCACVL1_16242, CCACVL1_09179, CCACVL1_08848, CCACVL1_08847, CCACVL1_08850, CCACVL1_08284, CCACVL1_08283, CCACVL1_06752, CCACVL1_05970, CCACVL1_03885, CCACVL1_03409, CCACVL1_00442, CCACVL1_00062
IBR domain: CCACVL1_22768, CCACVL1_20793, CCACVL1_20792, CCACVL1_20787, CCACVL1_18824, CCACVL1_18531, CCACVL1_16242, CCACVL1_08848, CCACVL1_08847, CCACVL1_08850, CCACVL1_08284, CCACVL1_08283, CCACVL1_06752, CCACVL1_00442
Ariadne domain, and E3 ubiquitin ligase RBR family: CCACVL1_22768, CCACVL1_20787, CCACVL1_18824, CCACVL1_18531, CCACVL1_16242, CCACVL1_08850, CCACVL1_08284, CCACVL1_00442
Mixed, incl. TMEM14 superfamily, and Pyruvate transport: CCACVL1_30995, CCACVL1_30016, CCACVL1_28161, CCACVL1_23434, CCACVL1_23369, CCACVL1_22147, CCACVL1_20814, CCACVL1_19045, CCACVL1_15318, CCACVL1_14672, CCACVL1_13675, CCACVL1_12843, CCACVL1_11040, CCACVL1_10313, CCACVL1_06357, CCACVL1_04648, CCACVL1_02882, CCACVL1_02404
Mixed, incl. TMEM14 superfamily, and Pyruvate transport: CCACVL1_30995, CCACVL1_30016, CCACVL1_28161, CCACVL1_23369, CCACVL1_22147, CCACVL1_20814, CCACVL1_19045, CCACVL1_15318, CCACVL1_12843, CCACVL1_11040
TMEM14 superfamily, and Domain of unknown function DUF4149: CCACVL1_28161, CCACVL1_22147, CCACVL1_20814, CCACVL1_19045, CCACVL1_12843
Mixed, incl. Catalytic step 1 spliceosome, and Pre-mRNA-splicing factor Syf1-like: CCACVL1_30184, CCACVL1_29453, CCACVL1_24010, CCACVL1_18921, CCACVL1_14683, CCACVL1_13493, CCACVL1_11815, CCACVL1_10938, CCACVL1_09553, CCACVL1_09498, CCACVL1_07917, CCACVL1_05393
Mixed, incl. AFG1-like ATPase, and Cellular response to singlet oxygen: CCACVL1_23434, CCACVL1_14672, CCACVL1_13675, CCACVL1_04648, CCACVL1_02882, CCACVL1_02404
CRAL-TRIO lipid binding domain, and Regulation of ketone biosynthetic process: CCACVL1_30582, CCACVL1_27044, CCACVL1_26803, CCACVL1_26207, CCACVL1_26183, CCACVL1_26126, CCACVL1_25552, CCACVL1_25170, CCACVL1_24691, CCACVL1_24471, CCACVL1_23931, CCACVL1_23930, CCACVL1_23932, CCACVL1_23677, CCACVL1_22625, CCACVL1_21673, CCACVL1_20359, CCACVL1_19209, CCACVL1_16804, CCACVL1_16803, CCACVL1_15245, CCACVL1_14031, CCACVL1_13418, CCACVL1_11540, CCACVL1_10624, CCACVL1_10537, CCACVL1_10058, CCACVL1_10060, CCACVL1_09986, CCACVL1_09135, CCACVL1_09031, CCACVL1_08955, CCACVL1_08879, CCACVL1_08901, CCACVL1_06688, CCACVL1_06446, CCACVL1_05582, CCACVL1_03557, CCACVL1_03398, CCACVL1_00568, CCACVL1_00411, CCACVL1_00149
Mixed, incl. Pre-mRNA-splicing factor Syf1-like, and SKIP/SNW domain: CCACVL1_29453, CCACVL1_18921, CCACVL1_13493, CCACVL1_11815, CCACVL1_09553, CCACVL1_09498
CRAL-TRIO lipid binding domain, and Regulation of ketone biosynthetic process: CCACVL1_30582, CCACVL1_27044, CCACVL1_26803, CCACVL1_26207, CCACVL1_26183, CCACVL1_26126, CCACVL1_25552, CCACVL1_25170, CCACVL1_24691, CCACVL1_24471, CCACVL1_23931, CCACVL1_23930, CCACVL1_23932, CCACVL1_23677, CCACVL1_21673, CCACVL1_20359, CCACVL1_19209, CCACVL1_16804, CCACVL1_16803, CCACVL1_15245, CCACVL1_11540, CCACVL1_10624, CCACVL1_10537, CCACVL1_09986, CCACVL1_09135, CCACVL1_08955, CCACVL1_08879, CCACVL1_08901, CCACVL1_06688, CCACVL1_06446, CCACVL1_03557, CCACVL1_03398, CCACVL1_00411, CCACVL1_00149
CRAL-TRIO lipid binding domain: CCACVL1_30582, CCACVL1_27044, CCACVL1_26207, CCACVL1_26183, CCACVL1_26126, CCACVL1_25552, CCACVL1_24691, CCACVL1_24471, CCACVL1_23931, CCACVL1_23930, CCACVL1_23932, CCACVL1_23677, CCACVL1_21673, CCACVL1_20359, CCACVL1_19209, CCACVL1_16803, CCACVL1_15245, CCACVL1_11540, CCACVL1_10537, CCACVL1_09986, CCACVL1_09135, CCACVL1_08955, CCACVL1_08879, CCACVL1_08901, CCACVL1_06688, CCACVL1_03398, CCACVL1_00411, CCACVL1_00149
CRAL-TRIO lipid binding domain: CCACVL1_30582, CCACVL1_27044, CCACVL1_26183, CCACVL1_25552, CCACVL1_24471, CCACVL1_23931, CCACVL1_23930, CCACVL1_23932, CCACVL1_23677, CCACVL1_21673, CCACVL1_20359, CCACVL1_19209, CCACVL1_16803, CCACVL1_15245, CCACVL1_11540, CCACVL1_10537, CCACVL1_09986, CCACVL1_09135, CCACVL1_08901, CCACVL1_06688, CCACVL1_03398, CCACVL1_00411, CCACVL1_00149
CRAL-TRIO lipid binding domain: CCACVL1_27044, CCACVL1_25552, CCACVL1_24471, CCACVL1_23931, CCACVL1_23930, CCACVL1_23932, CCACVL1_23677, CCACVL1_21673, CCACVL1_20359, CCACVL1_19209, CCACVL1_15245, CCACVL1_11540, CCACVL1_10537, CCACVL1_09986, CCACVL1_06688, CCACVL1_03398, CCACVL1_00411
CRAL-TRIO lipid binding domain: CCACVL1_25552, CCACVL1_24471, CCACVL1_23931, CCACVL1_23930, CCACVL1_23932, CCACVL1_23677, CCACVL1_20359, CCACVL1_11540, CCACVL1_10537, CCACVL1_06688, CCACVL1_00411
Domain in homologues of a S. cerevisiae phosphatidylinositol transfer protein (Sec14p): CCACVL1_25552, CCACVL1_23677, CCACVL1_20359, CCACVL1_10537, CCACVL1_00411
Regulation of ketone biosynthetic process, and Dihydrofolate reductase: CCACVL1_26207, CCACVL1_26126, CCACVL1_24691, CCACVL1_08955, CCACVL1_08879
Mixed, incl. Inositol-polyphosphate 5-phosphatase activity, and Domain of unknown function DUF547: CCACVL1_26803, CCACVL1_25170, CCACVL1_16804, CCACVL1_10624, CCACVL1_06446, CCACVL1_03557
Mixed, incl. Proton-coupled neutral amino acid transporters, and Regulation of ketone biosynthetic process: CCACVL1_14031, CCACVL1_13418, CCACVL1_10058, CCACVL1_05582, CCACVL1_00568
Mixed, incl. CCAAT-binding factor complex, and Zinc finger, GATA-type: CCACVL1_30248, CCACVL1_30242, CCACVL1_29126, CCACVL1_28776, CCACVL1_28534, CCACVL1_28471, CCACVL1_28441, CCACVL1_26865, CCACVL1_26172, CCACVL1_26085, CCACVL1_25895, CCACVL1_25589, CCACVL1_24573, CCACVL1_24116, CCACVL1_23818, CCACVL1_23581, CCACVL1_22291, CCACVL1_20911, CCACVL1_20692, CCACVL1_20625, CCACVL1_20523, CCACVL1_20419, CCACVL1_19831, CCACVL1_19565, CCACVL1_19288, CCACVL1_19262, CCACVL1_18766, CCACVL1_18140, CCACVL1_17834, CCACVL1_17702, CCACVL1_15910, CCACVL1_15251, CCACVL1_14354, CCACVL1_14183, CCACVL1_13292, CCACVL1_13071, CCACVL1_12289, CCACVL1_11920, CCACVL1_11687, CCACVL1_11479, CCACVL1_11223, CCACVL1_11232, CCACVL1_10991, CCACVL1_10312, CCACVL1_09754, CCACVL1_09060, CCACVL1_08449, CCACVL1_06995, CCACVL1_06104, CCACVL1_06024, CCACVL1_05574, CCACVL1_05449, CCACVL1_04816, CCACVL1_03874, CCACVL1_02817
Mixed, incl. CCAAT-binding factor complex, and Zinc finger binding to DNA consensus sequence [AT]GATA[AG]: CCACVL1_28776, CCACVL1_28534, CCACVL1_28471, CCACVL1_28441, CCACVL1_26865, CCACVL1_26172, CCACVL1_26085, CCACVL1_25895, CCACVL1_25589, CCACVL1_24573, CCACVL1_24116, CCACVL1_23581, CCACVL1_22291, CCACVL1_20911, CCACVL1_20692, CCACVL1_20625, CCACVL1_20523, CCACVL1_20419, CCACVL1_19831, CCACVL1_19565, CCACVL1_19288, CCACVL1_18766, CCACVL1_17834, CCACVL1_17702, CCACVL1_15910, CCACVL1_15251, CCACVL1_14354, CCACVL1_13292, CCACVL1_13071, CCACVL1_12289, CCACVL1_11920, CCACVL1_11687, CCACVL1_11479, CCACVL1_11223, CCACVL1_11232, CCACVL1_10991, CCACVL1_10312, CCACVL1_09754, CCACVL1_08449, CCACVL1_06995, CCACVL1_06104, CCACVL1_06024, CCACVL1_05449, CCACVL1_04816, CCACVL1_03874, CCACVL1_02817
CCAAT-binding factor complex, and Zinc finger binding to DNA consensus sequence [AT]GATA[AG]: CCACVL1_28534, CCACVL1_28471, CCACVL1_28441, CCACVL1_26865, CCACVL1_26085, CCACVL1_25895, CCACVL1_25589, CCACVL1_24116, CCACVL1_23581, CCACVL1_22291, CCACVL1_20911, CCACVL1_20692, CCACVL1_20625, CCACVL1_20419, CCACVL1_19831, CCACVL1_19565, CCACVL1_19288, CCACVL1_18766, CCACVL1_17834, CCACVL1_17702, CCACVL1_15910, CCACVL1_15251, CCACVL1_14354, CCACVL1_13071, CCACVL1_12289, CCACVL1_11920, CCACVL1_11687, CCACVL1_11479, CCACVL1_11223, CCACVL1_11232, CCACVL1_10991, CCACVL1_10312, CCACVL1_09754, CCACVL1_08449, CCACVL1_06995, CCACVL1_06104, CCACVL1_06024, CCACVL1_05449, CCACVL1_04816, CCACVL1_03874, CCACVL1_02817
CCAAT-binding factor complex, and Zinc finger binding to DNA consensus sequence [AT]GATA[AG]: CCACVL1_28534, CCACVL1_28471, CCACVL1_28441, CCACVL1_26865, CCACVL1_26085, CCACVL1_25895, CCACVL1_25589, CCACVL1_24116, CCACVL1_23581, CCACVL1_22291, CCACVL1_20692, CCACVL1_20625, CCACVL1_19831, CCACVL1_19565, CCACVL1_19288, CCACVL1_18766, CCACVL1_17702, CCACVL1_15910, CCACVL1_15251, CCACVL1_14354, CCACVL1_13071, CCACVL1_12289, CCACVL1_11479, CCACVL1_11223, CCACVL1_11232, CCACVL1_10991, CCACVL1_10312, CCACVL1_09754, CCACVL1_06995, CCACVL1_05449, CCACVL1_04816, CCACVL1_03874, CCACVL1_02817
CCAAT-binding factor complex, and Histone-like transcription factor (CBF/NF-Y) and archaeal histone: CCACVL1_28441, CCACVL1_26865, CCACVL1_25589, CCACVL1_24116, CCACVL1_23581, CCACVL1_22291, CCACVL1_20692, CCACVL1_19831, CCACVL1_19565, CCACVL1_19288, CCACVL1_18766, CCACVL1_17702, CCACVL1_15251, CCACVL1_14354, CCACVL1_13071, CCACVL1_12289, CCACVL1_11479, CCACVL1_11223, CCACVL1_11232, CCACVL1_10991, CCACVL1_09754, CCACVL1_05449, CCACVL1_03874, CCACVL1_02817
CCAAT-binding factor complex, and Histone-like transcription factor (CBF/NF-Y) and archaeal histone: CCACVL1_28441, CCACVL1_25589, CCACVL1_24116, CCACVL1_23581, CCACVL1_22291, CCACVL1_20692, CCACVL1_19831, CCACVL1_19288, CCACVL1_18766, CCACVL1_17702, CCACVL1_15251, CCACVL1_13071, CCACVL1_12289, CCACVL1_11479, CCACVL1_11223, CCACVL1_11232, CCACVL1_10991, CCACVL1_05449, CCACVL1_02817
CCAAT-binding factor complex: CCACVL1_28441, CCACVL1_24116, CCACVL1_23581, CCACVL1_22291, CCACVL1_20692, CCACVL1_19288, CCACVL1_18766, CCACVL1_17702, CCACVL1_15251, CCACVL1_13071, CCACVL1_12289, CCACVL1_11232
CCAAT-binding factor complex: CCACVL1_22291, CCACVL1_20692, CCACVL1_19288, CCACVL1_17702, CCACVL1_13071
CCAAT-binding factor complex: CCACVL1_24116, CCACVL1_18766, CCACVL1_15251, CCACVL1_12289, CCACVL1_11232
Zinc finger binding to DNA consensus sequence [AT]GATA[AG]: CCACVL1_28471, CCACVL1_26085, CCACVL1_20625, CCACVL1_10312, CCACVL1_04816
CCT motif: CCACVL1_20419, CCACVL1_17834, CCACVL1_11920, CCACVL1_11687, CCACVL1_08449, CCACVL1_06024
Zinc finger protein CONSTANS-like, and Tetrapyrrole methylase: CCACVL1_29126, CCACVL1_23818, CCACVL1_19262, CCACVL1_14183, CCACVL1_09060
Mixed, incl. Organic solute transporter Ostalpha, and Animal organ development: CCACVL1_30948, CCACVL1_30601, CCACVL1_29907, CCACVL1_25581, CCACVL1_24307, CCACVL1_23056, CCACVL1_16059, CCACVL1_15590, CCACVL1_15136, CCACVL1_14233, CCACVL1_11429, CCACVL1_09744, CCACVL1_09666
Mixed, incl. Glycosyl hydrolases family 35, and Homeobox, conserved site: CCACVL1_30948, CCACVL1_30601, CCACVL1_29907, CCACVL1_11429, CCACVL1_09666
Animal organ development: CCACVL1_25581, CCACVL1_24307, CCACVL1_23056, CCACVL1_15136, CCACVL1_14233
Mixed, incl. (1->3)-beta-D-glucan metabolic process, and Pectinacetylesterase: CCACVL1_30881, CCACVL1_30879, CCACVL1_30880, CCACVL1_28382, CCACVL1_27483, CCACVL1_27293, CCACVL1_25939, CCACVL1_22006, CCACVL1_21321, CCACVL1_19656, CCACVL1_17753, CCACVL1_17227, CCACVL1_16770, CCACVL1_16569, CCACVL1_15668, CCACVL1_15109, CCACVL1_14527, CCACVL1_13962, CCACVL1_13691, CCACVL1_13414, CCACVL1_12781, CCACVL1_11342, CCACVL1_10231, CCACVL1_09752, CCACVL1_09737, CCACVL1_08734, CCACVL1_08591, CCACVL1_07152, CCACVL1_07154, CCACVL1_05612, CCACVL1_05190, CCACVL1_05191, CCACVL1_05031, CCACVL1_03731, CCACVL1_03682, CCACVL1_02889, CCACVL1_02744, CCACVL1_00454, CCACVL1_00329
